# Teichoic acid biosynthesis - Lactobacillus paragasseri
KEGG pathway lpw00552
Organism: Lactobacillus paragasseri (Prokaryotes > Bacteria > Bacilli > Lactobacillus)
Derived from the reference map by orthology, which does not show that the pathway is active here.
Class: Metabolism > Glycan biosynthesis and metabolism

Reactions
  di-trans,poly-cis-Undecaprenyl diphosphate => di-trans,poly-cis-Undecaprenyl phosphate. di-trans,poly-cis-Undecaprenyl diphosphate + H2O <=> di-trans,poly-cis-Undecaprenyl phosphate + Orthophosphate (R05627, EC 3.6.1.27). Catalysed by undecaprenyl-diphosphatase: pgpB (LpgJCM5343_04490).
  D-Alanine + (DAG)1 (Glc)2 (GlcNAc)1 (Gro)2 (*)1 (P)2 => (Ala)1 (DAG)1 (Glc)2 (GlcNAc)1 (Gro)2 (*)1 (P)2. ATP + D-Alanine + G13185 <=> AMP + Diphosphate + G13186 (R12812, EC 6.1.1.13). Catalysed by D-alanine--poly(phosphoribitol) ligase subunit 1: dltA (LpgJCM5343_17390); membrane protein involved in D-alanine export: dltB (LpgJCM5343_17380); D-alanine transfer protein: dltD (LpgJCM5343_17360); D-alanine--poly(phosphoribitol) ligase subunit 2: dltC (LpgJCM5343_17370).
  D-Alanine + (DAG)1 (Gal)2 (Glc)1 (Gro)2 (*)1 (P)2 => (Ala)1 (DAG)1 (Gal)2 (Glc)1 (Gro)2 (*)1 (P)2. ATP + D-Alanine + G13192 <=> AMP + Diphosphate + G13193 (R12904, EC 6.1.1.13). Catalysed by D-alanine--poly(phosphoribitol) ligase subunit 1: dltA; membrane protein involved in D-alanine export: dltB; D-alanine transfer protein: dltD; D-alanine--poly(phosphoribitol) ligase subunit 2: dltC.
  UDP-N-acetyl-D-glucosamine + di-trans,poly-cis-Undecaprenyl phosphate => N-Acetyl-alpha-D-glucosaminyl-diphospho-ditrans,octacis-undecaprenol. UDP-N-acetyl-D-glucosamine + di-trans,poly-cis-Undecaprenyl phosphate <=> N-Acetyl-alpha-D-glucosaminyl-diphospho-ditrans,octacis-undecaprenol + UMP (R12859, EC 2.7.8.33). Catalysed by UDP-GlcNAc:undecaprenyl-phosphate/decaprenyl-phosphate GlcNAc-1-phosphate transferase: LpgJCM5343_13340.
  N-Acetyl-alpha-D-glucosaminyl-diphospho-ditrans,octacis-undecaprenol + UDP-N-acetyl-D-mannosamine => N-Acetyl-beta-D-mannosaminyl-(1->4)-N-acetyl-alpha-D-glucosaminyl-diphospho-ditrans,octacis-undecaprenol. UDP-N-acetyl-D-mannosamine + N-Acetyl-alpha-D-glucosaminyl-diphospho-ditrans,octacis-undecaprenol <=> N-Acetyl-beta-D-mannosaminyl-(1->4)-N-acetyl-alpha-D-glucosaminyl-diphospho-ditrans,octacis-undecaprenol + UDP (R06129, EC 2.4.1.187). Catalysed by N-acetylglucosaminyldiphosphoundecaprenol N-acetyl-beta-D-mannosaminyltransferase: wecG (LpgJCM5343_15150).
  D-Alanine + alpha-Glycosylated WTA => (Ala)1 (Glc)1 (GlcNAc)1 (Gro)2 (ManNAc)1 (*)1 (P)2 (PP-Und)1. ATP + D-Alanine + alpha-Glycosylated WTA <=> AMP + Diphosphate + G13180 (R12863, EC 6.1.1.13). Catalysed by D-alanine--poly(phosphoribitol) ligase subunit 1: dltA; membrane protein involved in D-alanine export: dltB; D-alanine transfer protein: dltD; D-alanine--poly(phosphoribitol) ligase subunit 2: dltC.
  D-Alanine + beta-Glycosylated WTA => (Ala)1 (Glc)1 (GlcNAc)1 (Gro)1 (ManNAc)1 (Rib-ol)2 (*)1 (P)3 (PP-Und)1. ATP + D-Alanine + beta-Glycosylated WTA <=> AMP + Diphosphate + G13171 (R12867, EC 6.1.1.13). Catalysed by D-alanine--poly(phosphoribitol) ligase subunit 1: dltA; membrane protein involved in D-alanine export: dltB; D-alanine transfer protein: dltD; D-alanine--poly(phosphoribitol) ligase subunit 2: dltC.
  D-Alanine + alpha-O-GlcNAcylated WTA => (Ala)1 (GlcNAc)2 (Gro)2 (ManNAc)1 (Rib-ol)1 (*)1 (P)3 (PP-Und)1. ATP + D-Alanine + alpha-O-GlcNAcylated WTA <=> AMP + Diphosphate + G13175 (R12871, EC 6.1.1.13). Catalysed by D-alanine--poly(phosphoribitol) ligase subunit 1: dltA; membrane protein involved in D-alanine export: dltB; D-alanine transfer protein: dltD; D-alanine--poly(phosphoribitol) ligase subunit 2: dltC.
  D-Alanine + beta-O-GlcNAcylated WTA => (Ala)1 (GlcNAc)2 (Gro)2 (ManNAc)1 (Rib-ol)1 (*)1 (P)3 (PP-Und)1. ATP + D-Alanine + beta-O-GlcNAcylated WTA <=> AMP + Diphosphate + G13177 (R12873, EC 6.1.1.13). Catalysed by D-alanine--poly(phosphoribitol) ligase subunit 1: dltA; membrane protein involved in D-alanine export: dltB; D-alanine transfer protein: dltD; D-alanine--poly(phosphoribitol) ligase subunit 2: dltC.
  D-Alanine + (GlcNAc)2 (Gro)2 (ManNAc)1 (Rib-ol)1 (*)1 (P)3 (PP-Und)1 => (Ala)1 (GlcNAc)2 (Gro)2 (ManNAc)1 (Rib-ol)1 (*)1 (P)3 (PP-Und)1. ATP + D-Alanine + G13178 <=> AMP + Diphosphate + G13179 (R12875, EC 6.1.1.13). Catalysed by D-alanine--poly(phosphoribitol) ligase subunit 1: dltA; membrane protein involved in D-alanine export: dltB; D-alanine transfer protein: dltD; D-alanine--poly(phosphoribitol) ligase subunit 2: dltC.
  Phosphatidylglycerol + Glc2-DAG => GroP-Glc2DAG. Phosphatidylglycerol + Glc2-DAG <=> 1,2-Diacyl-sn-glycerol + GroP-Glc2DAG (R12900, EC 2.7.8.20). Catalysed by lipoteichoic acid synthase: LpgJCM5343_12580, LpgJCM5343_15400.
  Phosphatidylglycerol + GroP-Glc2DAG => Polyglycerolphosphate lipoteichoic acid. n Phosphatidylglycerol + GroP-Glc2DAG <=> n 1,2-Diacyl-sn-glycerol + Polyglycerolphosphate lipoteichoic acid (R12901). Catalysed by lipoteichoic acid synthase: LpgJCM5343_12580, LpgJCM5343_15400.
  UDP-D-glucose + 1,2-Diacyl-sn-glycerol => alpha-Glc-DAG. UDP-D-glucose + 1,2-Diacyl-sn-glycerol <=> UDP + alpha-Glc-DAG (R12902, EC 2.4.1.337). Catalysed by 1,2-diacylglycerol 3-alpha-glucosyltransferase: LpgJCM5343_15430.
  UDP-D-galactose + alpha-Glc-DAG => GalGlc-DAG. UDP-D-galactose + alpha-Glc-DAG <=> UDP + GalGlc-DAG (R12903, EC 2.4.1.-). Catalysed by 1,2-diacylglycerol-3-alpha-glucose alpha-1,2-galactosyltransferase: LpgJCM5343_15420.
  Phosphatidylglycerol + GroP-Gal-Glc-DAG => Polyglycerolphosphate lipoteichoic acid. n Phosphatidylglycerol + GroP-Gal-Glc-DAG <=> n 1,2-Diacyl-sn-glycerol + Polyglycerolphosphate lipoteichoic acid (R12813). Catalysed by lipoteichoic acid synthase: LpgJCM5343_12580, LpgJCM5343_15400.

Other genes on the map
  lytR (LpgJCM5343_11580): LytR family transcriptional regulator [K01005; EC 2.7.8.-]
  lytR (LpgJCM5343_01760): LytR family transcriptional regulator [K01005; EC 2.7.8.-]
  lytR (LpgJCM5343_16470): LytR family transcriptional regulator [K01005; EC 2.7.8.-]
